Organism: Cupriavidus metallidurans CH34. Proteins placed by automatic annotation (unreviewed entries).

Sub-pathway: L-histidine from 5-phospho-alpha-D-ribose 1-diphosphate
Step 5 of 9: imidazole glycerol-phosphate synthase (EC 4.3.2.10); glutaminase (EC 3.5.1.2). Genes: hisH (Rmet_3244, Q1LIB0)
  5-[(5-phospho-1-deoxy-D-ribulos-1-ylimino)methylamino]-1-(5-phospho-beta-D-ribosyl)imidazole-4-carboxamide + L-glutamine = D-erythro-1-(imidazol-4-yl)glycerol 3-phosphate + 5-amino-1-(5-phospho-beta-D-ribosyl)imidazole-4-carboxamide + L-glutamate + H(+) [RHEA:24793]
  L-glutamine + H2O = L-glutamate + NH4(+) [RHEA:15889]
Step 7 of 9: histidinol-phosphate transaminase (EC 2.6.1.9). Genes: hisC (Rmet_3247, Q1LIA7), hisC (Rmet_0717, Q1LQH3)
  L-histidinol phosphate + 2-oxoglutarate = 3-(imidazol-4-yl)-2-oxopropyl phosphate + L-glutamate [RHEA:23744]
Step 9 of 9: histidinol dehydrogenase (EC 1.1.1.23). Genes: hisD (Rmet_3248, Q1LIA6)
  L-histidinol + 2 NAD(+) + H2O = L-histidine + 2 NADH + 3 H(+) [RHEA:20641]

Pathway: L-histidine biosynthesis (amino-acid biosynthesis) in Cupriavidus metallidurans CH34.
